Vesicle trafficking > post-Golgi trafficking > vesicle tethering > TRAPP-II complex-specific components > component TRS130/CLUB
Brassica oleracea, MapMan bin assignment (PLAZA 5.0)

Identifier: 22.3.4.6.2
Parent bin: Vesicle trafficking > post-Golgi trafficking > vesicle tethering > TRAPP-II complex-specific components

Genes assigned to this bin (2):
- BolC9t57346H
- BolC2t07800H
